# Protein modification > phosphorylation > STE kinase superfamily > MAP3K-MEKK kinase

Organism: Ostreococcus lucimarinus
Source: MapMan bin assignment (Mercator4 X4, Ensembl Plants 39)

Genes assigned to this bin (2):
- OSTLU_37745 (predicted protein)
- OSTLU_41728 (predicted protein)

Identifier: 18.8.2.2
Parent bin: Protein modification > phosphorylation > STE kinase superfamily
